3,4-dihydroxybenzoate biosynthesis in Saccharopolyspora elongata

Class: Aromatic compound metabolism. Proteins placed by automatic annotation (unreviewed entries).

Sub-pathway: 3,4-dihydroxybenzoate from 3-dehydroquinate
Step 2 of 2: 3-dehydroshikimate dehydratase (EC 4.2.1.118). Genes: E1288_43590 (A0A4V6PDI1)
  3-dehydroshikimate = 3,4-dihydroxybenzoate + H2O [RHEA:24848]
